MapMan bin: RNA biosynthesis > RNA polymerase II-dependent transcription > transcription initiation > TFIIh basal transcription factor complex > core module > component TFB2
Species: Brassica napus
Database: MapMan bin assignment (PLAZA 5.0)
Identifier: 15.3.3.5.1.5
Parent bin: RNA biosynthesis > RNA polymerase II-dependent transcription > transcription initiation > TFIIh basal transcription factor complex > core module

Genes assigned to this bin (2):
- C01p25440
- A01p20290
